Energy Metabolism in Bifidobacterium biavatii DSM 23969
Subsystem of EMBL GEMs Bifidobacterium biavatii DSM 23969, a genome-scale metabolic model of Bifidobacterium biavatii DSM 23969. It holds 3 reactions and 2 genes.
The model file names no subsystems; reactions are grouped by the subsystem or pathway that their identifiers have in BiGG, VMH, KEGG or MetaCyc, so a group may be only a fragment of its pathway.

1. Quinon:iron(III) oxidoreductase (FERIRDe)
   2 Fe3+ [extracellular space] + Ubiquinol [cytosol] -> 2 Fe2+ [extracellular space] + 2 H+ [extracellular space] + Ubiquinone [cytosol]

2. NAD:FAD oxidoreductase (NADFADOR)
   FADH2 + 2 NAD+ + Ferredoxin (reduced form 4:2) <-> FAD + 2 NADH + Ferredoxin (oxidized form 4:2)  (cytosol)

3. Succinate dehydrogenase cytochrome b (SUCD3)
   FADH2 + Ubiquinone -> FAD + Ubiquinol  (cytosol)
   Genes: WP_033492455.1 or WP_033494277.1

Genes: WP_033492455.1, WP_033494277.1